coenzyme A biosynthesis I (prokaryotic) in Roseitalea porphyridii
Subsystem of Roseitalea-porphyridii (paromita98/RECONSTRUCTION-OF-GENOME-SCALE-METABOLIC-MODEL), a genome-scale metabolic model of Roseitalea porphyridii. It holds 5 reactions and 2 genes.

reaction | equation | compartment | EC | gene rule | PMID
rxn09177_c0: (R)-4'-Phosphopantothenate:L-cysteine ligase | CTP + L-Cysteine + 4-phosphopantothenate -> PPi + 2 H+ + CMP + (R)-4'-Phosphopantothenoyl-L-cysteine | cytosol | 6.3.2.5 | NZ_CP036532_1_333297_332095 | -
rxn02341_c0: N-[(R)-4'-Phosphopantothenoyl]-L-cysteine carboxy-lyase | H+ + (R)-4'-Phosphopantothenoyl-L-cysteine -> CO2 + Phosphopantetheine | cytosol | 4.1.1.36 | NZ_CP036532_1_333297_332095 | -
rxn02175_c0: ATP:pantetheine-4'-phosphate adenylyltransferase | ATP + Phosphopantetheine <-> PPi + Dephospho-CoA | cytosol | 2.7.7.3 | - | -
rxn00100_c0: ATP:dephospho-CoA 3'-phosphotransferase | ATP + Dephospho-CoA -> H+ + ADP + CoA | cytosol | 2.7.1.24 | NZ_CP036532_1_174590_175150 | -
rxn12512_c0: (R)-4'-Phosphopantothenate:L-cysteine ligase | ATP + L-Cysteine + 4-phosphopantothenate -> PPi + 2 H+ + AMP + (R)-4'-Phosphopantothenoyl-L-cysteine | cytosol | 6.3.2.5 | NZ_CP036532_1_333297_332095 | -